Target: ZNF764
Organism: Homo sapiens
Evidence: text mining, prediction, high-throughput screens or automatic expansion of pathway diagrams; not curated as such by hand
Identifier: Q96H86
Protein name: Zinc finger protein 764

Text-mined or predicted regulation:
Transcription factors without a cited paper, each regulates transcription of ZNF764: CEBPA, CTCF, E2F1, E2F4, EGR1, ESR1, ETS1, FOS, HNF4A, MITF, TFAP2C [PAZAR, DoRothEA confidence D]; GTF2B, YY1 [ENCODE-proximal]